One subsystem of AGORA2 Streptomyces sp HPH0547, a genome-scale metabolic model of Streptomyces sp HPH0547, version 2.01: 3 reactions and 1 gene.

reaction | equation | compartment | EC | gene rule | PMID
a-galactosidase (melibiose) | H2O + Melibiose → D-Galactose + D-glucose | cytosol | 3.2.1.22 | HMPREF1486_RS00470 | -
a-galactosidase (stachyose) | H2O + Stachyose ⇌ D-Galactose + Raffinose | cytosol | 3.2.1.22 | HMPREF1486_RS00470 | -
Raffinose galactohydrolase | H2O + Raffinose → D-Galactose + Sucrose | cytosol | 3.2.1.22 | HMPREF1486_RS00470 | -

Subsystem: Plant polysaccharide degradation